# Prurigo

Organism: Mus musculus
Source: Rat Genome Database disease ontology annotations
Evidence codes: ISO sequence orthology

A name applied to several itchy skin eruptions of unknown cause. The characteristic course is the formation of a dome-shaped papule with a small transient vesicle on top, followed by crusting over or lichenification. (From Dorland, 27th ed)

Genes annotated directly (1):
- Ngfr (nerve growth factor receptor (TNFR superfamily, member 16)): ISO PMID:10025723

Identifier: DOID:9007500
Parent terms: is a skin disease
